Sucrose metabolism in Bifidobacterium [indicum] DSM 20214 = LMG 11587

Class: Glycan biosynthesis. Proteins placed by automatic annotation (unreviewed entries).

Other members. Genes: BINDI_0361 (A0A087VTJ3)
